Tetrahydrofolate interconversion in Gossypium australe

Class: One-carbon metabolism. Proteins placed by automatic annotation (unreviewed entries).

Member: glycine hydroxymethyltransferase (EC 2.1.2.1). Genes: shmt1 (EPI10_009830, A0A5B6U962), shmt1 (EPI10_017803, A0A5B6UD53), shmt1 (EPI10_007845, A0A5B6V303), shm2 (EPI10_024449, A0A5B6VYY5), EPI10_019904 (A0A5B6WF15), shmt1 (EPI10_020806, A0A5B6WG09), shmt1 (EPI10_004620, A0A5B6WKF8), mel-32 (EPI10_006868, A0A5B6WTT3), shmt1 (EPI10_006979, A0A5B6WW53), mel-32 (EPI10_034116, A0A5B6XBJ8)
  (6R)-5,10-methylene-5,6,7,8-tetrahydrofolate + glycine + H2O = (6S)-5,6,7,8-tetrahydrofolate + L-serine [RHEA:15481]
Member: methylenetetrahydrofolate reductase (NADH) (EC 1.5.1.54); methylenetetrahydrofolate reductase [NAD(P)H] (EC 1.5.1.20). Genes: EPI10_017805 (A0A5B6UBJ8)
  (6S)-5-methyl-5,6,7,8-tetrahydrofolate + NAD(+) = (6R)-5,10-methylene-5,6,7,8-tetrahydrofolate + NADH + H(+) [RHEA:19821]
Member: formate--tetrahydrofolate ligase (EC 6.3.4.3). Genes: pug (EPI10_008813, A0A5B6V641)
  (6S)-5,6,7,8-tetrahydrofolate + formate + ATP = (6R)-10-formyltetrahydrofolate + ADP + phosphate [RHEA:20221]
